Organism: Nocardia huaxiensis. Proteins placed by automatic annotation (unreviewed entries).

Sub-pathway: glycine from L-serine
Step 1 of 1: glycine hydroxymethyltransferase (EC 2.1.2.1). Genes: glyA (H0264_11065, A0A7D6VDS4)
  (6R)-5,10-methylene-5,6,7,8-tetrahydrofolate + glycine + H2O = (6S)-5,6,7,8-tetrahydrofolate + L-serine [RHEA:15481]

Pathway: glycine biosynthesis (amino-acid biosynthesis) in Nocardia huaxiensis.
